Pathway: VEGF signaling pathway - Gavialis gangeticus (Gharial)
KEGG pathway ggn04370
Organism: Gavialis gangeticus (Gharial) (Eukaryotes > Animals > Reptiles > Crocodylia)
Projected from a reference pathway through KEGG orthologs, so not all of it need apply to this organism.
Class: Environmental Information Processing > Signal transduction

Interactions and regulation (reference wiring, genes placed by orthology)
- VEGFA activates KDR.
- KDR activates SH2D2A and PLCG1/PLCG2/109305247 [PLCG1].
- PLCG1/PLCG2/109305247 [PLCG1] activates PRKCB via Diacylglycerol.
- PLCG1/PLCG2/109305247 [PLCG1] binds SH2D2A.

Genes
- VEGFA (109304223): vascular endothelial growth factor [K05448]
- KDR (109303986): vascular endothelial growth factor receptor 2 [K05098; EC 2.7.10.1]
- SH2D2A (109293315): SH2 domain-containing protein 2A [K08273]
- PLCG1 (109292397): 1-phosphatidylinositol 4,5-bisphosphate phosphodiesterase gamma-1 isoform X1 [K01116; EC 3.1.4.11]
- 109305247: 1-phosphatidylinositol 4,5-bisphosphate phosphodiesterase gamma-1-like isoform X1 [K01116; EC 3.1.4.11]
- PLCG2 (109289467): 1-phosphatidylinositol 4,5-bisphosphate phosphodiesterase gamma-2 [K05859; EC 3.1.4.11]
- PRKCB (109294289): protein kinase [K19662; EC 2.7.11.13]
